S-adenosyl-L-methionine biosynthesis in Xylanibacillus composti

Class: Amino-acid biosynthesis. Proteins placed by automatic annotation (unreviewed entries).

Sub-pathway: S-adenosyl-L-methionine from L-methionine
Step 1 of 1: methionine adenosyltransferase (EC 2.5.1.6). Genes: metK (XYCOK13_40670, A0A8J4H8X3)
  L-methionine + ATP + H2O = S-adenosyl-L-methionine + phosphate + diphosphate [RHEA:21080]
